# Histidine metabolism - Kineothrix sp. MB12-C1
KEGG pathway kib00340
Organism: Kineothrix sp. MB12-C1 (Prokaryotes > Bacteria > Clostridia > Kineothrix)
Genes are placed on KEGG's reference pathway by orthology. The organism may not use every step.
Only part of this genome's gene assignments is listed here.
Class: Metabolism > Amino acid metabolism

## Histidine biosynthesis, PRPP => histidine (module M00026, partly present)
(1) 5-Phospho-alpha-D-ribose 1-diphosphate <=> 1-(5-Phospho-D-ribosyl)-ATP. 1-(5-Phospho-D-ribosyl)-ATP + Diphosphate <=> ATP + 5-Phospho-alpha-D-ribose 1-diphosphate (R01071, EC 2.4.2.17). Catalysed by ATP phosphoribosyltransferase: hisG (RBB56_00585); ATP phosphoribosyltransferase regulatory subunit: hisZ (RBB56_00590).
(2) 1-(5-Phospho-D-ribosyl)-ATP => Phosphoribosyl-AMP. Reaction R04035.
(3) Phosphoribosyl-AMP => 5-(5-Phospho-D-ribosylaminoformimino)-1-(5-phosphoribosyl)-imidazole-4-carboxamide. Reaction R04037.
(4) 5-(5-Phospho-D-ribosylaminoformimino)-1-(5-phosphoribosyl)-imidazole-4-carboxamide <=> N-(5'-Phospho-D-1'-ribulosylformimino)-5-amino-1-(5''-phospho-D-ribosyl)-4-imidazolecarboxamide (R04640, EC 5.3.1.16). Catalysed by phosphoribosylformimino-5-aminoimidazole carboxamide ribotide isomerase: hisA (RBB56_02110).
(5) N-(5'-Phospho-D-1'-ribulosylformimino)-5-amino-1-(5''-phospho-D-ribosyl)-4-imidazolecarboxamide => D-erythro-1-(Imidazol-4-yl)glycerol 3-phosphate. N-(5'-Phospho-D-1'-ribulosylformimino)-5-amino-1-(5''-phospho-D-ribosyl)-4-imidazolecarboxamide + L-Glutamine <=> D-erythro-1-(Imidazol-4-yl)glycerol 3-phosphate + 1-(5'-Phosphoribosyl)-5-amino-4-imidazolecarboxamide + L-Glutamate (R04558, EC 4.3.2.10). Catalysed by imidazole glycerol-phosphate synthase subunit HisF: hisIE (RBB56_00570), hisF (RBB56_17625); imidazole glycerol-phosphate synthase subunit HisH: hisH (RBB56_17620).
(6) D-erythro-1-(Imidazol-4-yl)glycerol 3-phosphate => 3-(Imidazol-4-yl)-2-oxopropyl phosphate. D-erythro-1-(Imidazol-4-yl)glycerol 3-phosphate <=> 3-(Imidazol-4-yl)-2-oxopropyl phosphate + H2O (R03457, EC 4.2.1.19). Catalysed by imidazoleglycerol-phosphate dehydratase: hisB (RBB56_00575).
(7) 3-(Imidazol-4-yl)-2-oxopropyl phosphate <=> L-Histidinol phosphate. L-Histidinol phosphate + 2-Oxoglutarate <=> 3-(Imidazol-4-yl)-2-oxopropyl phosphate + L-Glutamate (R03243, EC 2.6.1.9). Catalysed by histidinol-phosphate aminotransferase: RBB56_13170.
(8) L-Histidinol phosphate => L-Histidinol. Reaction R03013.
(9) L-Histidinol => L-Histidinal. L-Histidinol + NAD+ <=> L-Histidinal + NADH + H+ (R03012, EC 1.1.1.23). Catalysed by histidinol dehydrogenase: hisD (RBB56_00580).
(10) L-Histidinal => L-Histidine. L-Histidinal + H2O + NAD+ <=> L-Histidine + NADH + H+ (R01163, EC 1.1.1.23). Catalysed by histidinol dehydrogenase: hisD.

## Further reactions
  Imidazole-4-acetaldehyde => Imidazole-4-acetate. Imidazole-4-acetaldehyde + NAD+ + H2O <=> Imidazole-4-acetate + NADH + H+ (R04065, EC 1.2.1.3). Catalysed by aldehyde dehydrogenase (NAD+): RBB56_08650.
